# Sesquiterpenoid and triterpenoid biosynthesis - Microcystis aeruginosa
KEGG pathway mar00909
Organism: Microcystis aeruginosa (Prokaryotes > Bacteria > Cyanobacteriota > Microcystis)
Projected from a reference pathway through KEGG orthologs, so not all of it need apply to this organism.
Class: Metabolism > Metabolism of terpenoids and polyketides

Sesquiterpenoids (C15 terpenoids) are a group of terpenoids consisting of three isoprene units. They are derive from farnesyl diphosphate (FPP) and can be cyclized to produce various skeletal structures. Sesquiterpenoid biosynthesis begins with the loss of diphosphate from FPP under the action of sesquiterpene synthesis enzymes, generating an allylic cation that is highly susceptible to intramolecular attacks. Cyclization of the farnesyl cation may take place onto either of the remaining double bonds with the result that 6-, 10-, or 11-membered rings may be formed. Many sesquiterpenoids have been isolated from plants, fungi, marine organisms, and Streptomyces species. This map shows a few examples of acyclic and cyclic sesquiterpenoids.

Reactions:
- trans,trans-Farnesyl diphosphate => Presqualene diphosphate. 2 trans,trans-Farnesyl diphosphate <=> Diphosphate + Presqualene diphosphate (R00702, EC 2.5.1.21). Catalysed by farnesyl-diphosphate farnesyltransferase: MAE_33550.
- Presqualene diphosphate => Squalene. Presqualene diphosphate + NADPH + H+ <=> Diphosphate + Squalene + NADP+ (R02872, EC 2.5.1.21). Catalysed by farnesyl-diphosphate farnesyltransferase: MAE_33550.
- Squalene <=> Diploptene (R07322, EC 5.4.99.17). Catalysed by squalene-hopene/tetraprenyl-beta-curcumene cyclase: shc (MAE_44950).
- Squalene => Diplopterol. Squalene + H2O <=> Diplopterol (R07323, EC 4.2.1.129). Catalysed by squalene-hopene/tetraprenyl-beta-curcumene cyclase: shc.
